Inositol phosphate metabolism in Streptomyces rubrolavendulae
Subsystem of KBase model GCF_001750785.1, a genome-scale metabolic model of Streptomyces rubrolavendulae. It holds 5 reactions and 4 genes.
The model file names no subsystems; reactions are grouped by the subsystem or pathway that their identifiers have in BiGG, VMH, KEGG or MetaCyc, so a group may be only a fragment of its pathway.

1. 1D-myo-Inositol 1-phosphate phosphohydrolase, EC 3.1.3.25
   H2O + Inositol 1-phosphate → Phosphate + L-Inositol  (cytosol)
   Genes: A4G23_RS21490

2. myo-Inositol-1-phosphate synthase
   Inositol 1-phosphate ⇌ D-glucose-6-phosphate  (cytosol)
   Genes: A4G23_RS13560

3. 1D-myo-Inositol 4-phosphate phosphohydrolase, EC 3.1.3.25
   H2O + Inositol 4-phosphate → Phosphate + L-Inositol  (cytosol)
   Genes: A4G23_RS21490

4. 2,4,6/3,5-Pentahydroxycyclohexanone hydro-lyase, EC 4.2.1.44
   2-Inosose → H2O + DKDI  (cytosol)
   Genes: A4G23_RS01355

5. 3D-(3,5/4)-Trihydroxycyclohexane-1,2-dione acylhydrolase (decyclizing), EC 3.7.1.-, 3.7.1.22
   H2O + DKDI → H+ + 5-Deoxy glucuronic acid  (cytosol)
   Genes: A4G23_RS01340

Genes: A4G23_RS21490, A4G23_RS13560, A4G23_RS01355, A4G23_RS01340